Pathway: Fatty acid biosynthesis - Pyrobaculum arsenaticum
KEGG pathway pas00061
Organism: Pyrobaculum arsenaticum (Prokaryotes > Archaea > Thermoproteota > Pyrobaculum)
Projected from a reference pathway through KEGG orthologs, so not all of it need apply to this organism.
Class: Metabolism > Lipid metabolism

## Reactions
  Acetoacetyl-[acp] <=> (3R)-3-Hydroxybutanoyl-[acyl-carrier protein]. (3R)-3-Hydroxybutanoyl-[acyl-carrier protein] + NADP+ <=> Acetoacetyl-[acp] + NADPH + H+ (R04533, EC 1.1.1.100). Catalysed by 3-oxoacyl-[acyl-carrier protein] reductase: Pars_0047, Pars_2015, Pars_2207.
  3-Oxohexanoyl-[acp] <=> (3R)-3-Hydroxyhexanoyl-[acyl-carrier protein]. (3R)-3-Hydroxyhexanoyl-[acyl-carrier protein] + NADP+ <=> 3-Oxohexanoyl-[acp] + NADPH + H+ (R04953, EC 1.1.1.100). Catalysed by 3-oxoacyl-[acyl-carrier protein] reductase: Pars_0047, Pars_2015, Pars_2207.
  3-Oxooctanoyl-[acp] <=> (3R)-3-Hydroxyoctanoyl-[acyl-carrier protein]. (3R)-3-Hydroxyoctanoyl-[acyl-carrier protein] + NADP+ <=> 3-Oxooctanoyl-[acp] + NADPH + H+ (R04536, EC 1.1.1.100). Catalysed by 3-oxoacyl-[acyl-carrier protein] reductase: Pars_0047, Pars_2015, Pars_2207.
  3-Oxodecanoyl-[acp] <=> (3R)-3-Hydroxydecanoyl-[acyl-carrier protein]. (3R)-3-Hydroxydecanoyl-[acyl-carrier protein] + NADP+ <=> 3-Oxodecanoyl-[acp] + NADPH (R04534, EC 1.1.1.100). Catalysed by 3-oxoacyl-[acyl-carrier protein] reductase: Pars_0047, Pars_2015, Pars_2207.
  3-Oxododecanoyl-[acp] <=> (3R)-3-Hydroxydodecanoyl-[acyl-carrier protein]. (3R)-3-Hydroxydodecanoyl-[acyl-carrier protein] + NADP+ <=> 3-Oxododecanoyl-[acp] + NADPH + H+ (R04964, EC 1.1.1.100). Catalysed by 3-oxoacyl-[acyl-carrier protein] reductase: Pars_0047, Pars_2015, Pars_2207.
  3-Oxotetradecanoyl-[acp] <=> (3R)-3-Hydroxytetradecanoyl-[acyl-carrier protein]. (3R)-3-Hydroxytetradecanoyl-[acyl-carrier protein] + NADP+ <=> 3-Oxotetradecanoyl-[acp] + NADPH + H+ (R04566, EC 1.1.1.100). Catalysed by 3-oxoacyl-[acyl-carrier protein] reductase: Pars_0047, Pars_2015, Pars_2207.
  3-Oxohexadecanoyl-[acp] <=> (3R)-3-Hydroxypalmitoyl-[acyl-carrier protein]. (3R)-3-Hydroxypalmitoyl-[acyl-carrier protein] + NADP+ <=> 3-Oxohexadecanoyl-[acp] + NADPH + H+ (R04543, EC 1.1.1.100). Catalysed by 3-oxoacyl-[acyl-carrier protein] reductase: Pars_0047, Pars_2015, Pars_2207.
  Hexadecanoic acid => Palmitoyl-CoA. ATP + Hexadecanoic acid + CoA <=> AMP + Palmitoyl-CoA + Diphosphate (R01280, EC 6.2.1.3). Catalysed by long-chain-fatty-acid---CoA ligase: Pars_0455.
  3-Oxoacyl-[acyl-carrier protein] <=> (3R)-3-Hydroxyacyl-[acyl-carrier protein]. (3R)-3-Hydroxyacyl-[acyl-carrier protein] + NADP+ <=> 3-Oxoacyl-[acyl-carrier protein] + NADPH + H+ (R02767, EC 1.1.1.100). Catalysed by 3-oxoacyl-[acyl-carrier protein] reductase: Pars_0047, Pars_2015, Pars_2207.
  3-Oxostearoyl-[acp] <=> (3R)-3-Hydroxyoctadecanoyl-[acyl-carrier protein]. 3-Oxostearoyl-[acp] + NADPH + H+ <=> (3R)-3-Hydroxyoctadecanoyl-[acyl-carrier protein] + NADP+ (R07763, EC 1.1.1.100). Catalysed by 3-oxoacyl-[acyl-carrier protein] reductase: Pars_0047, Pars_2015, Pars_2207.
  Long-chain fatty acid => Long-chain acyl-CoA. ATP + Long-chain fatty acid + CoA <=> AMP + Diphosphate + Long-chain acyl-CoA (R00390, EC 6.2.1.3). Catalysed by long-chain-fatty-acid---CoA ligase: Pars_0455.

## Modules complete in this genome
  beta-Oxidation, acyl-CoA synthesis (M00086)
